EMBL GEMs Franconibacter pulveris DSM 19144: Starch and sucrose metabolism
Organism: Franconibacter pulveris DSM 19144
6 reactions and 6 genes.
The model file names no subsystems; reactions are grouped by the subsystem or pathway that their identifiers have in BiGG, VMH, KEGG or MetaCyc, so a group may be only a fragment of its pathway.

reaction | equation | compartment | EC | gene rule | PMID
Beta-glucosidase | H2O + Cellobiose -> 2 D-Glucose | cytosol | 3.2.1.74 | WP_024560443.1 | -
Beta-glucoside kinase | ATP + H2O + Cellobiose -> ADP + D-Glucose 6-phosphate + D-Glucose + H+ | cytosol | - | WP_024557916.1 | -
Beta-fructofuranosidase | H2O + Alpha,alpha'-Trehalose 6-phosphate -> D-Fructose + D-Glucose 6-phosphate | cytosol | - | WP_024558743.1 | -
Maltose 6  phosphate glucosidase | H2O + Maltose 6'-phosphate -> D-Glucose 6-phosphate + D-Glucose | cytosol | 3.2.1.122 | WP_024558743.1 | -
Alpha glucosidase | H2O + Maltose -> 2 D-Glucose | cytosol | 3.2.1.20 | WP_024555462.1 or WP_024561430.1 | -
Alpha,alpha-trehalase | H2O + Trehalose -> 2 D-Glucose | extracellular space | 3.2.1.28 | WP_028019881.1 | -